Clusters of the STRING functional association network
Organism: Prunus persica

Calcium/proton exchanger CAX-like, and rRNA (guanine-N7)-methylation: PRUPE_6G057700, PRUPE_6G277000, PRUPE_6G276800, PRUPE_5G179000, PRUPE_3G168500, PRUPE_3G192400, PRUPE_5G024400, PRUPE_2G031800, PRUPE_2G195900, PRUPE_1G023500
Calcium/proton exchanger CAX-like, and Annexin: PRUPE_6G057700, PRUPE_6G277000, PRUPE_5G024400, PRUPE_2G031800, PRUPE_2G195900
Mixed, incl. Stem cell differentiation, and Mitochondrion distribution: PRUPE_8G055100, PRUPE_1G391300, PRUPE_1G560300, PRUPE_7G138000, PRUPE_2G185100, PRUPE_1G323200
Mixed, incl. Signal peptide processing, and Peptidase S9, prolyl oligopeptidase, catalytic domain: PRUPE_8G122200, PRUPE_8G122100, PRUPE_7G010300, PRUPE_6G359000, PRUPE_6G301000, PRUPE_2G086100, PRUPE_2G246300, PRUPE_2G295900, PRUPE_1G026800, PRUPE_1G228300, PRUPE_1G234500, PRUPE_1G293900, PRUPE_1G351000, PRUPE_1G357700, PRUPE_1G389300, PRUPE_1G392100, PRUPE_1G441500, PRUPE_1G491400, PRUPE_8G222700, PRUPE_7G232700, PRUPE_7G241300, PRUPE_7G061600, PRUPE_7G143000, PRUPE_7G214900, PRUPE_6G328900, PRUPE_7G213700, PRUPE_6G276100, PRUPE_8G252400, PRUPE_6G209200, PRUPE_6G310400, PRUPE_5G116900, PRUPE_5G122800, PRUPE_6G041800, PRUPE_6G041900, PRUPE_4G102700, PRUPE_3G296400, PRUPE_3G083100, PRUPE_4G077300, PRUPE_4G153200, PRUPE_2G280500, CYN, PRUPE_2G284300, PRUPE_1G357500, PRUPE_1G388900, PRUPE_1G172000
Peptidase M16, C-terminal, and Peptidase S9, prolyl oligopeptidase, catalytic domain: PRUPE_8G122200, PRUPE_8G122100, PRUPE_2G086100, PRUPE_2G295900, PRUPE_1G026800, PRUPE_1G234500, PRUPE_1G351000, PRUPE_1G357700, PRUPE_1G389300, PRUPE_1G441500, PRUPE_7G061600, PRUPE_7G143000, PRUPE_7G214900, PRUPE_7G213700, PRUPE_8G252400, PRUPE_6G209200, PRUPE_6G041800, PRUPE_6G041900, PRUPE_2G280500, PRUPE_1G357500
Peptidase M16, C-terminal, and Peptidase M3A/M3B: PRUPE_8G122200, PRUPE_8G122100, PRUPE_2G295900, PRUPE_1G234500, PRUPE_7G061600, PRUPE_7G213700, PRUPE_6G209200, PRUPE_6G041800, PRUPE_6G041900, PRUPE_2G280500
Peptidase M16, middle/third domain, and Aminopeptidase P, N-terminal: PRUPE_2G295900, PRUPE_7G213700, PRUPE_6G041800, PRUPE_6G041900, PRUPE_2G280500
Peptidase S9, serine active site, and Serpin, conserved site: PRUPE_1G026800, PRUPE_1G351000, PRUPE_1G357700, PRUPE_1G389300, PRUPE_1G357500
Peptidase S26, and Signal peptidase complex: PRUPE_7G010300, PRUPE_6G359000, PRUPE_6G301000, PRUPE_1G228300, PRUPE_1G491400, PRUPE_8G222700, PRUPE_7G232700, PRUPE_7G241300, PRUPE_6G328900, PRUPE_6G276100, PRUPE_6G310400, PRUPE_5G116900, PRUPE_3G296400, PRUPE_3G083100, PRUPE_4G077300, PRUPE_4G153200, CYN, PRUPE_2G284300, PRUPE_1G388900, PRUPE_1G172000
Peptidase S26, and Signal peptidase complex: PRUPE_7G010300, PRUPE_6G301000, PRUPE_1G228300, PRUPE_1G491400, PRUPE_7G232700, PRUPE_7G241300, PRUPE_6G328900, PRUPE_6G276100, PRUPE_5G116900, PRUPE_3G083100, PRUPE_4G077300, PRUPE_4G153200, CYN, PRUPE_1G388900, PRUPE_1G172000
Peptidase S26, and Signal peptidase complex: PRUPE_7G010300, PRUPE_6G301000, PRUPE_1G228300, PRUPE_7G241300, PRUPE_6G328900, PRUPE_6G276100, PRUPE_3G083100, PRUPE_4G077300, PRUPE_4G153200, CYN
Peptidase S26B, and Signal peptidase complex: PRUPE_1G228300, PRUPE_7G241300, PRUPE_6G328900, PRUPE_3G083100, CYN
Peptidase S26A, signal peptidase I, conserved site, and Positive regulation of TOR signaling: PRUPE_1G491400, PRUPE_7G232700, PRUPE_5G116900, PRUPE_1G388900, PRUPE_1G172000
Mixed, incl. Aminopeptidase P, N-terminal, and Peptidase M48: PRUPE_6G359000, PRUPE_8G222700, PRUPE_6G310400, PRUPE_3G296400, PRUPE_2G284300
Notch signaling pathway, and Rhomboid family: PRUPE_6G022600, PRUPE_4G271100, PRUPE_3G083600, PRUPE_3G083700, PRUPE_1G452600, PRUPE_1G507800, PRUPE_1G567600, PRUPE_8G266800, PRUPE_8G006500, PRUPE_6G074600, PRUPE_5G205400, PRUPE_5G048300, PRUPE_3G236000, PRUPE_3G165300, PRUPE_2G296100, PRUPE_1G452500, PRUPE_1G190300
Rhomboid family, and Notch signaling pathway: PRUPE_1G452600, PRUPE_1G507800, PRUPE_1G567600, PRUPE_8G266800, PRUPE_8G006500, PRUPE_6G074600, PRUPE_3G236000
Notch signaling pathway: PRUPE_4G271100, PRUPE_5G205400, PRUPE_5G048300, PRUPE_3G165300, PRUPE_1G190300
Mixed, incl. Carboxypeptidase, and Prolyl oligopeptidase family: PRUPE_8G019200, PRUPE_7G165800, PRUPE_7G264200, PRUPE_7G271900, PRUPE_6G034000, PRUPE_6G062700, PRUPE_3G090600, PRUPE_1G348300, PRUPE_1G351200, PRUPE_1G441400, PRUPE_1G490400, PRUPE_8G241800, PRUPE_7G165600, PRUPE_7G081100, PRUPE_8G164000, PRUPE_8G051600, PRUPE_8G203600, PRUPE_5G110300, PRUPE_6G231900, PRUPE_3G191400, PRUPE_3G255000, PRUPE_1G142000, PRUPE_1G325200, PRUPE_1G014400
Mixed, incl. Carboxypeptidase, and Prolyl oligopeptidase family: PRUPE_7G264200, PRUPE_3G090600, PRUPE_1G348300, PRUPE_1G351200, PRUPE_1G441400, PRUPE_7G165600, PRUPE_8G164000, PRUPE_8G051600, PRUPE_3G191400, PRUPE_3G255000, PRUPE_1G325200
Prolyl oligopeptidase family, and Peptidase S28: PRUPE_3G090600, PRUPE_1G351200, PRUPE_1G441400, PRUPE_7G165600, PRUPE_3G255000
Chaperone cofactor-dependent protein refolding, and Hsp70 protein binding: PRUPE_7G106500, PRUPE_7G106600, PRUPE_7G107700, PRUPE_7G108200, PRUPE_7G108000, PRUPE_7G107600, PRUPE_7G108100, PRUPE_7G108500, PRUPE_7G108400, PRUPE_7G120100, PRUPE_7G106700, PRUPE_7G107900, PRUPE_7G241200, PRUPE_6G079700, PRUPE_6G146900, PRUPE_6G252500, PRUPE_5G235700, PRUPE_4G167400, PRUPE_3G066800, PRUPE_2G007700, PRUPE_2G018600, PRUPE_2G234400, PRUPE_2G234200, PRUPE_1G078200, PRUPE_1G525700, PRUPE_1G528300, PRUPE_1G531000, PRUPE_8G162800, PRUPE_7G168700, PRUPE_6G032200, PRUPE_7G025100, PRUPE_7G265200, PRUPE_5G235200, PRUPE_6G277900, PRUPE_6G315800, PRUPE_4G052500, PRUPE_6G079800, PRUPE_6G180400, PRUPE_2G072900, PRUPE_6G278000, PRUPE_5G184900, PRUPE_3G071300, PRUPE_3G102300, PRUPE_3G078100, PRUPE_2G233500, PRUPE_3G035500, PRUPE_2G328700, PRUPE_4G212200, PRUPE_1G134600, PRUPE_1G265500, PRUPE_3G102200, PRUPE_1G163300, PRUPE_1G324300, PRUPE_1G466900, PRUPE_2G123700, PRUPE_1G364400
Mixed, incl. SecA motor DEAD, and Amyloplast envelope: PRUPE_1G490400, PRUPE_8G241800, PRUPE_5G110300, PRUPE_6G231900, PRUPE_1G014400
Mixed, incl. Acid phosphatase, plant, and Pyroglutamyl peptidase: PRUPE_6G192300, PRUPE_5G198500, PRUPE_3G057100, PRUPE_1G251000, PRUPE_1G377000, PRUPE_7G017900, PRUPE_6G307500, PRUPE_8G094300, PRUPE_3G156300, PRUPE_2G273200, PRUPE_3G057000, PRUPE_2G329100
Heat shock protein binding, and DnaJ C terminal domain: PRUPE_7G106500, PRUPE_7G106600, PRUPE_7G107700, PRUPE_7G108200, PRUPE_7G108000, PRUPE_7G107600, PRUPE_7G108100, PRUPE_7G108500, PRUPE_7G108400, PRUPE_7G120100, PRUPE_7G106700, PRUPE_7G107900, PRUPE_7G241200, PRUPE_6G079700, PRUPE_6G146900, PRUPE_5G235700, PRUPE_4G167400, PRUPE_3G066800, PRUPE_2G007700, PRUPE_2G018600, PRUPE_2G234400, PRUPE_2G234200, PRUPE_1G078200, PRUPE_1G525700, PRUPE_1G528300, PRUPE_8G162800, PRUPE_7G168700, PRUPE_6G032200, PRUPE_7G025100, PRUPE_5G235200, PRUPE_6G079800, PRUPE_2G072900, PRUPE_6G278000, PRUPE_5G184900, PRUPE_3G071300, PRUPE_3G102300, PRUPE_3G078100, PRUPE_3G035500, PRUPE_2G328700, PRUPE_4G212200, PRUPE_1G134600, PRUPE_1G265500, PRUPE_3G102200, PRUPE_1G163300, PRUPE_1G324300, PRUPE_1G466900, PRUPE_2G123700, PRUPE_1G364400
Mixed, incl. Rer1 family, and Pyroglutamyl peptidase: PRUPE_5G198500, PRUPE_1G251000, PRUPE_1G377000, PRUPE_8G094300, PRUPE_3G156300, PRUPE_2G329100
Acid phosphatase, plant, and Pyroglutamyl peptidase: PRUPE_3G057100, PRUPE_7G017900, PRUPE_6G307500, PRUPE_2G273200, PRUPE_3G057000
Heat shock protein binding, and Heat shock protein 70kD, C-terminal domain superfamily: PRUPE_7G106500, PRUPE_7G106600, PRUPE_7G108200, PRUPE_7G108000, PRUPE_7G107600, PRUPE_7G108100, PRUPE_7G108500, PRUPE_7G108400, PRUPE_7G120100, PRUPE_7G106700, PRUPE_7G107900, PRUPE_7G241200, PRUPE_6G079700, PRUPE_6G146900, PRUPE_5G235700, PRUPE_4G167400, PRUPE_3G066800, PRUPE_2G007700, PRUPE_2G018600, PRUPE_2G234400, PRUPE_2G234200, PRUPE_1G078200, PRUPE_1G528300, PRUPE_8G162800, PRUPE_7G168700, PRUPE_6G032200, PRUPE_7G025100, PRUPE_5G235200, PRUPE_2G072900, PRUPE_6G278000, PRUPE_5G184900, PRUPE_3G071300, PRUPE_3G078100, PRUPE_3G035500, PRUPE_2G328700, PRUPE_4G212200, PRUPE_1G134600, PRUPE_3G102200, PRUPE_1G163300, PRUPE_1G324300, PRUPE_2G123700, PRUPE_1G364400
H4 histone acetyltransferase complex, and RING-H2 finger protein ATL10/ATL75-79-like: PRUPE_4G116300, PRUPE_4G039700, PRUPE_2G121800, PRUPE_1G186800, PRUPE_1G285900
Heat shock protein binding, and Heat shock protein 70kD, C-terminal domain superfamily: PRUPE_7G106500, PRUPE_7G106600, PRUPE_7G108000, PRUPE_7G107600, PRUPE_7G108100, PRUPE_7G108500, PRUPE_7G108400, PRUPE_7G120100, PRUPE_7G107900, PRUPE_7G241200, PRUPE_6G079700, PRUPE_6G146900, PRUPE_5G235700, PRUPE_4G167400, PRUPE_3G066800, PRUPE_2G018600, PRUPE_2G234400, PRUPE_2G234200, PRUPE_1G078200, PRUPE_1G528300, PRUPE_8G162800, PRUPE_7G168700, PRUPE_6G032200, PRUPE_7G025100, PRUPE_5G235200, PRUPE_2G072900, PRUPE_6G278000, PRUPE_3G071300, PRUPE_3G078100, PRUPE_3G035500, PRUPE_2G328700, PRUPE_4G212200, PRUPE_1G134600, PRUPE_3G102200, PRUPE_1G163300, PRUPE_1G324300, PRUPE_1G364400
Heat shock protein 70 family, and Hsp70 protein binding: PRUPE_7G106600, PRUPE_7G108000, PRUPE_7G107600, PRUPE_7G108100, PRUPE_7G108500, PRUPE_7G108400, PRUPE_7G120100, PRUPE_7G107900, PRUPE_6G079700, PRUPE_6G146900, PRUPE_5G235700, PRUPE_3G066800, PRUPE_2G018600, PRUPE_2G234400, PRUPE_2G234200, PRUPE_1G078200, PRUPE_1G528300, PRUPE_8G162800, PRUPE_7G168700, PRUPE_6G032200, PRUPE_7G025100, PRUPE_5G235200, PRUPE_6G278000, PRUPE_3G071300, PRUPE_3G078100, PRUPE_3G035500, PRUPE_2G328700, PRUPE_4G212200, PRUPE_1G134600, PRUPE_1G163300, PRUPE_1G324300, PRUPE_1G364400
Mixed, incl. Glycoside hydrolase, family 3, N-terminal, and IQ domain-containing protein IQM: PRUPE_8G150100, PRUPE_8G235000, PRUPE_7G007100, PRUPE_7G007600, PRUPE_7G006800, PRUPE_7G007700, PRUPE_7G174600, PRUPE_7G224300, PRUPE_6G150500, PRUPE_6G210000, PRUPE_6G150000, PRUPE_2G073000, PRUPE_7G086400, PRUPE_8G270800, PRUPE_6G005400, PRUPE_4G040800, PRUPE_2G216900, PRUPE_2G170900, PRUPE_3G011500, PRUPE_3G265600, PRUPE_2G092600, PRUPE_1G123100, PRUPE_1G513200, PRUPE_2G092700, PRUPE_1G275800
Glycoside hydrolase, family 3, N-terminal, and Serine/threonine phosphatases, family 2C, catalytic domain: PRUPE_8G235000, PRUPE_7G007100, PRUPE_7G007600, PRUPE_7G006800, PRUPE_7G007700, PRUPE_7G174600, PRUPE_6G150500, PRUPE_6G150000, PRUPE_8G270800, PRUPE_3G011500, PRUPE_3G265600, PRUPE_2G092600, PRUPE_1G123100, PRUPE_1G513200, PRUPE_2G092700
Glycoside hydrolase, family 3, N-terminal: PRUPE_7G007100, PRUPE_7G007600, PRUPE_7G006800, PRUPE_7G007700, PRUPE_2G092600, PRUPE_2G092700
Heat shock protein 70 family, and Hsp70 protein binding: PRUPE_7G106600, PRUPE_7G108000, PRUPE_7G108500, PRUPE_7G108400, PRUPE_7G120100, PRUPE_7G107900, PRUPE_6G079700, PRUPE_6G146900, PRUPE_3G066800, PRUPE_2G018600, PRUPE_2G234400, PRUPE_2G234200, PRUPE_1G078200, PRUPE_8G162800, PRUPE_6G032200, PRUPE_7G025100, PRUPE_5G235200, PRUPE_6G278000, PRUPE_3G071300, PRUPE_3G078100, PRUPE_3G035500, PRUPE_2G328700, PRUPE_4G212200, PRUPE_1G134600, PRUPE_1G163300, PRUPE_1G324300, PRUPE_1G364400
Mixed, incl. Arabinan metabolic process, and Serine/threonine phosphatases, family 2C, catalytic domain: PRUPE_8G235000, PRUPE_7G174600, PRUPE_3G011500, PRUPE_3G265600, PRUPE_1G513200
Mixed, incl. MreB/Mbl protein, and DnaJ central domain: PRUPE_7G106600, PRUPE_7G108000, PRUPE_7G108400, PRUPE_7G120100, PRUPE_7G107900, PRUPE_6G146900, PRUPE_3G066800, PRUPE_2G018600, PRUPE_2G234400, PRUPE_2G234200, PRUPE_1G078200, PRUPE_7G025100, PRUPE_5G235200, PRUPE_6G278000, PRUPE_3G071300, PRUPE_3G078100, PRUPE_2G328700, PRUPE_4G212200, PRUPE_1G163300, PRUPE_1G324300, PRUPE_1G364400
Mixed, incl. IQ domain-containing protein IQM, and Putative RING-H2 finger protein ATL71-like: PRUPE_8G150100, PRUPE_7G224300, PRUPE_6G210000, PRUPE_2G073000, PRUPE_7G086400, PRUPE_6G005400, PRUPE_4G040800, PRUPE_2G216900, PRUPE_2G170900, PRUPE_1G275800
Mixed, incl. Arabinan metabolic process, and IQ domain-containing protein IQM: PRUPE_6G210000, PRUPE_6G005400, PRUPE_4G040800, PRUPE_2G170900, PRUPE_1G275800
MreB/Mbl protein, and Hsp70 protein binding: PRUPE_7G108000, PRUPE_7G108400, PRUPE_7G120100, PRUPE_7G107900, PRUPE_2G018600, PRUPE_1G078200, PRUPE_5G235200, PRUPE_6G278000, PRUPE_3G071300, PRUPE_3G078100, PRUPE_2G328700, PRUPE_4G212200, PRUPE_1G163300, PRUPE_1G364400
Heavy-metal-associated domain, and P-type zinc transporter activity: PRUPE_8G060400, PRUPE_7G025000, PRUPE_7G156500, PRUPE_5G120600, PRUPE_5G098000, PRUPE_5G212400, PRUPE_5G224800, PRUPE_4G060800, PRUPE_4G243400, PRUPE_3G118600, PRUPE_3G152300, PRUPE_3G152200, PRUPE_2G033600, PRUPE_1G078700, PRUPE_1G222400, PRUPE_1G403700, PRUPE_8G097000, PRUPE_8G006700, PRUPE_7G263700, PRUPE_6G242000, PRUPE_8G165900, PRUPE_8G095400, PRUPE_6G228900, PRUPE_5G097900, PRUPE_2G244500, PRUPE_4G115900, PRUPE_1G576800, PRUPE_1G511200, PRUPE_2G083400, PRUPE_1G558400, PRUPE_2G258300, PRUPE_1G402400, PRUPE_1G323000
